# Protein modification > glycosylation > N-linked glycosylation > dolichol-phosphate-linked oligosaccharide precursor assembly > alpha-1,2 glucosyltransferase (ALG10)

Organism: Marchantia polymorpha
Source: MapMan bin assignment (PLAZA 5.0)

Genes assigned to this bin (1):
- Mapoly0047s0019

Identifier: 18.1.1.4.11
Parent bin: Protein modification > glycosylation > N-linked glycosylation > dolichol-phosphate-linked oligosaccharide precursor assembly
